16S rRNA modification in Novacetimonas hansenii C110

Genome GCF_014843995.1 (Alphaproteobacteria); 11 of 16 orthologous groups present.

- RsmA, 16S rRNA A1518 and A1519 N6-dimethyltransferase RsmA/KsgA/DIM1 (COG0030; EC 2.1.1.182): IFJ82_RS05455 (WP_003620985.1, 285 aa)
- RsmB, 16S rRNA C967 or C1407 C5-methylase, RsmB/RsmF family (COG0144; EC 2.1.1.176): IFJ82_RS06990 (WP_192266096.1, 431 aa), IFJ82_RS13580 (WP_192264923.1, 438 aa)
- RsmD, 16S rRNA G966 N2-methylase RsmD (COG0742; EC 2.1.1.171): IFJ82_RS00620 (WP_192265246.1, 191 aa)
- RsmE, 16S rRNA U1498 N3-methylase RsmE (COG1385; EC 2.1.1.193): IFJ82_RS07185 (WP_003620317.1, 247 aa)
- RsmG, 16S rRNA G527 N7-methylase RsmG (COG0357; EC 2.1.1.170): IFJ82_RS00670 (WP_003616893.1, 214 aa)
- RmsH, 16S rRNA C1402 N4-methylase RsmH (COG0275; EC 2.1.1.199): IFJ82_RS06495 (WP_003620553.1, 340 aa)
- RsmI, 16S rRNA C1402 (ribose-2'-O) methylase RsmI (COG0313; EC 2.1.1.198): IFJ82_RS07210 (WP_192266383.1, 292 aa)
- RimM, 16S rRNA maturation factor RimM (COG0806): IFJ82_RS05825 (WP_003620838.1, 185 aa)
- RsuA, 16S rRNA U516 or 23S rRNA U2605 pseudouridylate synthase RsuA (COG1187; EC 5.4.99.19): IFJ82_RS00615 (WP_003616915.1, 258 aa)
- YbeY, 16S rRNA maturation RNase YbeY (COG0319): IFJ82_RS07115 (WP_225578806.1, 204 aa)
- RlmE, 16S rRNA U1369 methylase RlmE/FtsJ (COG0293): IFJ82_RS07400 (WP_062808918.1, 255 aa)
Not found in this genome: RsmC (COG2813), IMP4 (COG2136), Nop10 (COG2260), Tsr3 (COG2042), GAR1 (COG3277)
